Organism: Hoylesella shahii DSM 15611 = JCM 12083. Proteins placed by automatic annotation (unreviewed entries).

Member: lipid IVA 3-deoxy-D-manno-octulosonic acid transferase (EC 2.4.99.12). Genes: EJ73_01462 (A0A318I2S2)
  lipid IVA (E. coli) + CMP-3-deoxy-beta-D-manno-octulosonate = alpha-Kdo-(2->6)-lipid IVA (E. coli) + CMP + H(+) [RHEA:28066]

Pathway: LPS core biosynthesis (bacterial outer membrane biogenesis) in Hoylesella shahii DSM 15611 = JCM 12083.
